Polypeptide chain elongation in Calorimonas adulescens

Class: Protein biosynthesis. Proteins placed by automatic annotation (unreviewed entries).

Other members. Genes: efp (FWJ32_00805, A0A5D8QJK4)
